Organism: Triticum aestivum
Source: MapMan bin assignment (PLAZA 5.0)

Genes assigned to this bin (3):
- LOC123181238 (trafficking protein particle complex subunit 13)
- LOC123122850 (trafficking protein particle complex subunit 13)
- LOC123047365 (trafficking protein particle complex subunit 13)

MapMan bin: Vesicle trafficking > post-Golgi trafficking > vesicle tethering > TRAPP-II complex-specific components > component TRAPPC13
Identifier: 22.3.4.6.4
Parent bin: Vesicle trafficking > post-Golgi trafficking > vesicle tethering > TRAPP-II complex-specific components
